# Phenylalanine metabolism - Salimicrobium jeotgali
KEGG pathway sje00360
Organism: Salimicrobium jeotgali (Prokaryotes > Bacteria > Bacilli > Salimicrobium)
Projected from a reference pathway through KEGG orthologs, so not all of it need apply to this organism.
Class: Metabolism > Amino acid metabolism

[Reactions]
* 2-(1,2-Epoxy-1,2-dihydrophenyl)acetyl-CoA <=> 2-Oxepin-2(3H)-ylideneacetyl-CoA (R09837, EC 5.3.3.18). Catalysed by 2-(1,2-epoxy-1,2-dihydrophenyl)acetyl-CoA isomerase: AAV35_009560, AAV35_011590.
* 3-Oxo-5,6-dehydrosuberyl-CoA => 5-Carboxy-2-pentenoyl-CoA. 3-Oxo-5,6-dehydrosuberyl-CoA + CoA <=> 5-Carboxy-2-pentenoyl-CoA + Acetyl-CoA (R09839, EC 2.3.1.223). Catalysed by 2-(1,2-epoxy-1,2-dihydrophenyl)acetyl-CoA isomerase: AAV35_009560, AAV35_011590.
* (3S)-3-Hydroxyadipyl-CoA => 3-Oxoadipyl-CoA. (3S)-3-Hydroxyadipyl-CoA + NAD+ <=> 3-Oxoadipyl-CoA + NADH + H+ (R06941, EC 1.1.1.157). Catalysed by 3-hydroxybutyryl-CoA dehydrogenase: AAV35_002150, AAV35_011600.
* Phenylpyruvate <=> L-Phenylalanine. L-Phenylalanine + 2-Oxoglutarate <=> Phenylpyruvate + L-Glutamate (R00694, EC 2.6.1.1, 2.6.1.9). Catalysed by aspartate aminotransferase: AAV35_006245; histidinol-phosphate aminotransferase: AAV35_006150.
* D-Phenylalanine <=> Phenylpyruvate. D-Phenylalanine + 2-Oxoglutarate <=> Phenylpyruvate + D-Glutamate (R01582, EC 2.6.1.21). Catalysed by D-alanine transaminase: AAV35_009720.
* 2-Phenylacetamide => Phenylacetic acid. 2-Phenylacetamide + H2O <=> Phenylacetic acid + Ammonia (R02540, EC 3.5.1.4). Catalysed by amidase: AAV35_001570, AAV35_002880.
